Regulon: Scf00011.g1784 targets
Species: Utricularia gibba
Database: PlantRegMap
Method: promoter motif matches that lie in conserved elements or pass the FunTFBS conservation filter

Targets with a functional binding site (FunTFBS) (7):
Scf00001.g81 Scf00001.g82 Scf00226.g13144 Scf00396.g16931 Scf00396.g16932 Scf00481.g18367 Scf00591.g19854

Targets with a motif in a conserved element (54):
Scf00009.g1582, Scf00244.g13641, Scf00001.g171, Scf00230.g13280, Scf00087.g7760, Scf00781.g21698, Scf00017.g2421, Scf00108.g8868, Scf00046.g5196, Scf00142.g10347, Scf00025.g3271, Scf00589.g19833, Scf00003.g639, Scf00017.g2462, Scf00839.g22143, Scf00281.g14557, Scf01195.g24119, Scf00230.g13281, Scf00751.g21415, Scf01048.g23448, Scf00192.g12051, Scf00941.g22846, Scf00081.g7411, Scf00009.g1587, Scf00089.g7846,
Scf00318.g15372, Scf01198.g24135, Scf00009.g1586, Scf00021.g2937, Scf00776.g21661, Scf00941.g22844, Scf00201.g12361, Scf00007.g1270, Scf00262.g14074, Scf00657.g20538, Scf00082.g7481, Scf00374.g16503, Scf00028.g3572, Scf01118.g23793, Scf00036.g4346, Scf00649.g20453, Scf00727.g21202, Scf00087.g7759, Scf00879.g22444, Scf00776.g21660, Scf00781.g21699, Scf00099.g8418, Scf00206.g12538, Scf00563.g19492, Scf00215.g12831,
Scf00146.g10476, Scf01118.g23794, Scf00001.g342, Scf00518.g18939
